# Carbohydrate metabolism > sucrose metabolism > degradation > hexokinase

Organism: Musa acuminata
Source: MapMan bin assignment (PLAZA 5.0)

Genes assigned to this bin (10):
Ma09_g05860, Ma08_g29950, Ma11_g05730, Ma01_g05010, Ma08_g28220, Ma03_g16610, Ma03_g32880, Ma06_g07130, Ma06_g28110, Ma08_g09550

Identifier: 3.1.4.3
Parent bin: Carbohydrate metabolism > sucrose metabolism > degradation
